Organism: Cecembia calidifontis. Proteins placed by automatic annotation (unreviewed entries).

Sub-pathway: lipid IV(A) from (3R)-3-hydroxytetradecanoyl-[acyl-carrier-protein] and UDP-N-acetyl-alpha-D-glucosamine
Step 2 of 6: UDP-3-O-acyl-N-acetylglucosamine deacetylase (EC 3.5.1.108); 3-hydroxyacyl-[acyl-carrier-protein] dehydratase (EC 4.2.1.59). Genes: lpxC (BC751_2200, A0A4Q7PAQ5)
  a UDP-3-O-[(3R)-3-hydroxyacyl]-N-acetyl-alpha-D-glucosamine + H2O = a UDP-3-O-[(3R)-3-hydroxyacyl]-alpha-D-glucosamine + acetate [RHEA:67816]
  a (3R)-hydroxyacyl-[ACP] = a (2E)-enoyl-[ACP] + H2O [RHEA:13097]
Step 6 of 6: tetraacyldisaccharide 4'-kinase (EC 2.7.1.130). Genes: lpxK (BC751_1912, A0A4Q7P8B3)
  a lipid A disaccharide + ATP = a lipid IVA + ADP + H(+) [RHEA:67840]

Pathway: lipid IV(A) biosynthesis (glycolipid biosynthesis) in Cecembia calidifontis.
